Organism: Mycobacterium asiaticum. Proteins placed by automatic annotation (unreviewed entries).

Other members. Genes: A5636_21445 (A0A1A3N8X9)

Pathway: glycosylphosphatidylinositol-anchor biosynthesis (glycolipid biosynthesis) in Mycobacterium asiaticum.
